Membrane Metabolism in Tistrella mobilis KA081020 065
Subsystem of EMBL GEMs Tistrella mobilis KA081020 065, a genome-scale metabolic model of Tistrella mobilis KA081020 065. It holds 13 reactions and 5 genes.
The model file names no subsystems; reactions are grouped by the subsystem or pathway that their identifiers have in BiGG, VMH, KEGG or MetaCyc, so a group may be only a fragment of its pathway.

reaction | equation | compartment | EC | gene rule | PMID
FASm220 | 3 H+ + (S)-Methylmalonyl-CoA + 2 NADPH + Arachidic acid => CO2 + CoA + H2O + 2 NADP+ + Methyl behenic acid | cytosol | - | WP_014744006.1 | -
FASm240 | 3 H+ + (S)-Methylmalonyl-CoA + 2 NADPH + Methyl behenic acid => CO2 + CoA + H2O + 2 NADP+ + Dimethyl lignoceric acid | cytosol | - | WP_014744006.1 | -
FASm260 | 3 H+ + (S)-Methylmalonyl-CoA + 2 NADPH + Dimethyl lignoceric acid => CO2 + CoA + H2O + 2 NADP+ + Tri-methyl hexacosanoate | cytosol | - | WP_014744006.1 | -
FASm280 | 3 H+ + (S)-Methylmalonyl-CoA + 2 NADPH + Tri-methyl hexacosanoate => CO2 + CoA + H2O + 2 NADP+ + Tetra-methyl octacosanoate | cytosol | - | WP_014744006.1 | -
PDIMAS | 2 H+ + 2 Tetra-methyl octacosanoate + Phthiocerol A => 2 H2O + Phthiocerol dimycocerosate A (Mtb) | cytosol | - | WP_014744005.1 | -
GGLUCT2 | 5 L Glutamyl L alanine => L-Alanine + 5-Oxoproline | cytosol | - | - | -
ARACHTA | Acyl carrier protein + Arachidyl coenzyme A <=> CoA + Eicosanoyl-ACP (n-C20:0) | cytosol | - | - | -
PREPTHS | 14 H+ + 2 Malonyl-CoA + 2 (S)-Methylmalonyl-CoA + 10 NADPH + Eicosanoyl-ACP (n-C20:0) => 2 CO2 + 4 CoA + 5 H2O + 10 NADP+ + Phthiocerol precursor bound ACP | cytosol | - | WP_014744006.1 and WP_014748205.1 | -
PREPHACPH | H2O + Phthiocerol precursor bound ACP => Acyl carrier protein + H+ + Phthiocerol precursor | cytosol | - | WP_014744953.1 | -
PREPTTA | Acyl carrier protein + Phthiocerol precursor bound coenzyme A <=> CoA + Phthiocerol precursor bound ACP | cytosol | - | - | -
FACOALPREPH | ATP + CoA + Phthiocerol precursor => AMP + Diphosphate + Phthiocerol precursor bound coenzyme A | cytosol | - | WP_014748405.1 | -
PHTHDLS | H+ + Phthiocerol precursor => CO2 + Phthiodolone | cytosol | - | - | -
PHTHS | S-Adenosyl-L-methionine + NADPH + Phthiodolone => S-Adenosyl-L-homocysteine + NADP+ + Phthiocerol A | cytosol | - | - | -

Genes: WP_014748405.1, WP_014744006.1, WP_014744005.1, WP_014744953.1, WP_014748205.1